Organism: Homo sapiens

Components:
FAAP100 (Fanconi anemia core complex-associated protein 100, UniProt Q0VG06)
GRK7 (Opsin kinase GRK7, UniProt Q8WTQ7)

hu.MAP: huMAP3_00382.1
Evidence: machine learning method evidence used in automatic assertion (ECO:0008004)

Complex: Predicted complex FAAP100-GRK7
Complex Portal accession: CPX-25113